A KEGG organism pathway
Organism: Xanthomonas vasicola pv. vasculorum (Prokaryotes > Bacteria > other Gammaproteobacteria > Xanthomonas)
Projected from a reference pathway through KEGG orthologs, so not all of it need apply to this organism.

Genes
C7V42_02560: RNA pyrophosphohydrolase [K08311; EC 3.6.1.-]
C7V42_11335: ribonuclease E/G [K08300; EC 3.1.26.12]
C7V42_19675: ATP-dependent RNA helicase RhlB [K03732; EC 5.6.2.7]
C7V42_13390: phosphopyruvate hydratase [K01689; EC 4.2.1.11]
pnp (C7V42_13645): polyribonucleotide nucleotidyltransferase [K00962; EC 2.7.7.8]
C7V42_02225: ATP-dependent helicase [K11927; EC 5.6.2.7]
C7V42_18525: RNA helicase [K11927; EC 5.6.2.7]
rnr (C7V42_08475): ribonuclease R [K12573; EC 3.1.13.1]
C7V42_14390: ATP-dependent RNA helicase [K05592; EC 5.6.2.7]
recQ (C7V42_15990): DNA helicase RecQ [K03654; EC 5.6.2.4]
rho (C7V42_19685): transcription termination factor Rho [K03628]
C7V42_08230: molecular chaperone DnaK [K04043]
groL (C7V42_02795): chaperonin GroEL [K04077; EC 5.6.1.7]
C7V42_13310: RNA-binding protein Hfq [K03666]
ppk1 (C7V42_05620): polyphosphate kinase 1 [K00937; EC 2.7.4.1]
ppk2 (C7V42_05090): polyphosphate kinase 2 [K22468; EC 2.7.4.34]
C7V42_13040: polynucleotide adenylyltransferase PcnB [K00970; EC 2.7.7.19]

This pathway is RNA degradation - Xanthomonas vasicola pv. vasculorum.
KEGG pathway xva03018
Class: Genetic Information Processing > Folding, sorting and degradation
